One subsystem of EMBL GEMs Anaerocolumna aminovalerica DSM 1283, a genome-scale metabolic model of Anaerocolumna aminovalerica DSM 1283: 4 reactions and 1 gene.
The model file names no subsystems; reactions are grouped by the subsystem or pathway that their identifiers have in BiGG, VMH, KEGG or MetaCyc, so a group may be only a fragment of its pathway.

- CoA + 4 H+ + O-Succinylbenzoyl-CoA <-> Succinyl-CoA + Benzoyl-CoA in the cytosol. Benzoylsuccinyl-CoA thiolase, no gene assigned.
- H2O + NAD+ + Benzaldehyde -> 2 H+ + NADH + Benzoate in the cytosol. Benzaldehyde dehydrogenase (EC 1.2.1.29), encoded by WP_091684193.1.
- ATP + CoA + 4 H+ + Benzoate -> AMP + Diphosphate + Benzoyl-CoA in the cytosol. Benzoate CoA ligase (EC 6.2.1.25), no gene assigned.
- H2O + NAD+ + 4-Hydroxybenzaldehyde -> 4-Hydroxybenzoate + 2 H+ + NADH in the cytosol. VNDH 2 (EC 1.2.1.64), encoded by WP_091684193.1.

Subsystem: Aromatic Compound degradation